MapMan bin: Vesicle trafficking > post-Golgi trafficking > vesicle tethering > HOPS/CORVET tethering complexes > component VPS18
Species: Acer truncatum
Database: MapMan bin assignment (PLAZA 5.0)
Identifier: 22.3.4.9.3
Parent bin: Vesicle trafficking > post-Golgi trafficking > vesicle tethering > HOPS/CORVET tethering complexes

Genes assigned to this bin (1):
- Atru.chr6.3077
